Organism: Lutibacter profundi LP1, genome GCF_001543325.1 (Bacteroidota); 2 of 4 orthologous groups of one pathway present.

- CsgE, Type VIII secretion (curli biogenesis) periplasmic component CsgE (COG6060): Lupro_RS12030 (WP_068210711.1, 239 aa)
- CsgF, Type VIII secretion (curli biogenesis) assembly factor CsgF (COG6061): Lupro_RS12035 (WP_068210714.1, 136 aa)
Not found in this genome: CsgA (COG6058), CsgC (COG6059)

Pathway or system: Type VIII secretion system.
